phaeogem Chordaria linearis: flavin biosynthesis II (archaea)
Organism: Chordaria linearis
7 reactions and 13 genes.

1. 3,4-Dihydroxy-2-butanone 4-phosphate synthase
   D-ribulose 5-phosphate => H+ + formate + 1-deoxy-L-glycero-tetrulose 4-phosphate  (cytosol)
   Genes: (C_linearis_contig75_15143_1) or (C_linearis_contig1_244_1) or (C_linearis_contig30_8093_1) or (C_linearis_contig3_7694_1) or (C_linearis_contig47_11164_1)

2. 6,7-Dimethyl-8-(1-D-ribityl)lumazine:6,7-dimethyl-8-(1-D-ribityl)
   5-amino-6-(D-ribitylamino)uracil + 1-deoxy-L-glycero-tetrulose 4-phosphate => H+ + 6,7-dimethyl-8-(1-D-ribityl)lumazine + phosphate + 2 H2O  (cytosol)
   Genes: C_linearis_contig25_6288_1

3. 6,7-Dimethyl-8-(1-D-ribityl)lumazine:6,7-dimethyl-8-(1-D-ribityl)
   2 6,7-dimethyl-8-(1-D-ribityl)lumazine + H+ => 5-amino-6-(D-ribitylamino)uracil + riboflavin  (cytosol)
   Genes: (C_linearis_contig5_11643_1) or (C_linearis_contig25_6288_1)

4. ATP:FMN adenylyltransferase
   ATP + H+ + FMN <=> FAD + diphosphate  (cytosol)
   Genes: (C_linearis_contig161_3798_1) or (C_linearis_contig27_6737_1) or (C_linearis_contig48_11298_1) or (C_linearis_contig45_10908_1)

5. 2,5-diamino-6-ribosylamino-4(3H)-pyrimidinone 5'-phosphate reductase
   2,5-diamino-6-(5-phospho-D-ribosylamino)pyrimidin-4(3H)-one + NADH + H+ => 2,5-diamino-6-(5-phospho-D-ribitylamino)pyrimidin-4(3H)-one + NAD+  (cytosol)
   Genes: C_linearis_contig30_8093_1

6. 2,5-diamino-6-(5-phosphoribitylamino)pyrimidin-4(3H)-one deaminase
   H+ + 2,5-diamino-6-(5-phospho-D-ribitylamino)pyrimidin-4(3H)-one + H2O => 5-amino-6-(5-phospho-D-ribitylamino)uracil + ammonium  (cytosol)
   Genes: (C_linearis_contig1_244_1) or (C_linearis_contig30_8093_1) or (C_linearis_contig35_8938_1)

7. pyrimidine phosphatase
   5-amino-6-(5-phospho-D-ribitylamino)uracil + H2O => 5-amino-6-(D-ribitylamino)uracil + phosphate  (cytosol)
   Genes: C_linearis_contig54_12337_1

Genes: C_linearis_contig75_15143_1, C_linearis_contig1_244_1, C_linearis_contig30_8093_1, C_linearis_contig3_7694_1, C_linearis_contig47_11164_1, C_linearis_contig161_3798_1, C_linearis_contig27_6737_1, C_linearis_contig48_11298_1, C_linearis_contig45_10908_1, C_linearis_contig25_6288_1, C_linearis_contig5_11643_1, C_linearis_contig54_12337_1, C_linearis_contig35_8938_1